Organism: Williamsia sterculiae. Proteins placed by automatic annotation (unreviewed entries).

Sub-pathway: S-methyl-5-thio-alpha-D-ribose 1-phosphate from S-methyl-5'-thioadenosine (phosphorylase route)
Step 1 of 1: S-methyl-5'-thioadenosine phosphorylase (EC 2.4.2.28). Genes: mtnP (SAMN05445060_0099, A0A1N7CFP5)
  S-methyl-5'-thioadenosine + phosphate = 5-(methylsulfanyl)-alpha-D-ribose 1-phosphate + adenine [RHEA:11852]

Pathway: L-methionine biosynthesis via salvage pathway (amino-acid biosynthesis) in Williamsia sterculiae.
